# D-Amino acid metabolism - Candidatus Pseudothioglobus singularis
KEGG pathway tsn00470
Organism: Candidatus Pseudothioglobus singularis (Prokaryotes > Bacteria > other Gammaproteobacteria > Pseudothioglobus)
The steps and any description are KEGG's general ones. This genome's genes are matched to them by orthology.
Class: Metabolism > Metabolism of other amino acids

Reactions
- D-Ornithine <=> 5-Amino-2-oxopentanoic acid. D-Ornithine + 2-Oxo acid <=> 5-Amino-2-oxopentanoic acid + D-Amino acid (R02459, EC 2.6.1.21). Catalysed by D-alanine transaminase: W908_03790.
- D-Arginine <=> 5-Guanidino-2-oxopentanoate. D-Arginine + 2-Oxo acid <=> 5-Guanidino-2-oxopentanoate + D-Amino acid (R02924, EC 2.6.1.21). Catalysed by D-alanine transaminase: W908_03790.
- L-Alanine <=> D-Alanine (R00401, EC 5.1.1.1). Catalysed by alanine racemase: W908_04675.
- D-Alanine <=> Pyruvate. D-Alanine + 2-Oxoglutarate <=> Pyruvate + D-Glutamate (R01148, EC 2.6.1.21). Catalysed by D-alanine transaminase: W908_03790.
- D-Alanine => D-Alanyl-D-alanine. ATP + 2 D-Alanine <=> ADP + Orthophosphate + D-Alanyl-D-alanine (R01150, EC 6.3.2.4). Catalysed by D-alanine-D-alanine ligase: W908_02575.
- D-Alanine <=> Pyruvate. D-Amino acid + Pyruvate <=> 2-Oxo acid + D-Alanine (R01344, EC 2.6.1.21). Catalysed by D-alanine transaminase: W908_03790.
- D-Glutamate => UDP-N-acetylmuramoyl-L-alanyl-D-glutamate. ATP + UDP-N-acetylmuramoyl-L-alanine + D-Glutamate <=> ADP + Orthophosphate + UDP-N-acetylmuramoyl-L-alanyl-D-glutamate (R02783, EC 6.3.2.9). Catalysed by UDP-N-acetylmuramoylalanine--D-glutamate ligase: W908_02540.
- D-Phenylalanine => Phenylpyruvate. D-Phenylalanine + H2O + Quinone <=> Phenylpyruvate + Ammonia + Hydroquinone (R01374, EC 1.4.5.1). Catalysed by D-amino-acid dehydrogenase: W908_04670.
- D-Phenylalanine <=> Phenylpyruvate. D-Phenylalanine + 2-Oxoglutarate <=> Phenylpyruvate + D-Glutamate (R01582, EC 2.6.1.21). Catalysed by D-alanine transaminase: W908_03790.
- LL-2,6-Diaminoheptanedioate <=> meso-2,6-Diaminoheptanedioate (R02735, EC 5.1.1.7). Catalysed by diaminopimelate epimerase: dapF (W908_04235).
- meso-2,6-Diaminoheptanedioate => L-Lysine. meso-2,6-Diaminoheptanedioate <=> L-Lysine + CO2 (R00451, EC 4.1.1.20). Catalysed by diaminopimelate decarboxylase: W908_00725.
- D-Lysine => 6-Amino-2-oxohexanoate. D-Lysine + 2-Oxo acid <=> 6-Amino-2-oxohexanoate + D-Amino acid (R02851, EC 2.6.1.21). Catalysed by D-alanine transaminase: W908_03790.
